Alginate biosynthesis in Photorhabdus laumondii subsp. laumondii TTO1

Class: Glycan biosynthesis. Proteins placed by automatic annotation (unreviewed entries).

Other members. Genes: plu0502 (Q7N947)
